Toluene degradation - Acidiphilium cryptum
KEGG pathway acr00623
Organism: Acidiphilium cryptum (Prokaryotes > Bacteria > Alphaproteobacteria > Acidiphilium)
The steps and any description are KEGG's general ones. This genome's genes are matched to them by orthology.
Class: Metabolism > Xenobiotics biodegradation and metabolism

[Reactions]
3-Chloro-2-methyldienelactone => 3-Chloro-2-methylmaleylacetate. 3-Chloro-2-methyldienelactone + H2O <=> 3-Chloro-2-methylmaleylacetate (R09220, EC 3.1.1.45). Catalysed by carboxymethylenebutenolidase: Acry_0900, Acry_2181, Acry_2716.
2-Chloro-5-methyl-cis-dienelactone => 2-Chloro-5-methylmaleylacetate. 2-Chloro-5-methyl-cis-dienelactone + H2O <=> 2-Chloro-5-methylmaleylacetate (R09222, EC 3.1.1.45). Catalysed by carboxymethylenebutenolidase: Acry_0900, Acry_2181, Acry_2716.

[Compounds on the reference map, across all species]
Succinyl-CoA; 4-Hydroxybenzoate; Benzoate; 3,4-Dihydroxybenzoate; Benzaldehyde; Benzoyl-CoA; Benzyl alcohol; 3-Hydroxybenzoate; 4-Hydroxybenzaldehyde; Toluene; 3-Cresol; 4-Cresol; o-Cresol; 4-Sulfobenzoate; 2,3-Dihydroxytoluene; 3-Hydroxybenzaldehyde; 3-Hydroxybenzyl alcohol; 3-Methyl-cis,cis-hexadienedioate; 3-Methylmuconolactone; 4-Methylmuconolactone; Toluene-cis-dihydrodiol; Toluene-4-sulfonate; 4-Sulfobenzyl alcohol; 4-Sulfobenzaldehyde; 4-Methylcatechol; Benzylsuccinate; Benzylsuccinyl-CoA; E-Phenylitaconyl-CoA; (2S)-[(R)-Hydroxy(phenyl)methyl]succinyl-CoA; (S)-2-Benzoylsuccinyl-CoA; 2,4-Dimethylphenol; 2,4-Dichlorotoluene; 4,6-Dichloro-3-methyl-cis-1,2-dihydroxycyclohexa-3,5-diene; 4,6-Dichloro-3-methylcatechol; 3,5-Dichloro-2-methylmuconate; 2-Chloro-5-methyl-cis-dienelactone; 2-Chloro-5-methylmaleylacetate; 5-Methylmaleylacetate; 2-Methyl-3-oxoadipate; 3,5-Dichloro-2-methylmuconolactone; 3-Chloro-2-methyldienelactone; 3-Chloro-2-methylmaleylacetate; 4-Methyl-3-oxoadipate-enol-lactone; 4-Methyl-3-oxoadipate; 4-Hydroxy-3-methylbenzaldehyde; 4-Hydroxy-3-methylbenzoate; 4-Hydroxyisophthalate

[Related pathways]
Benzoate degradation
